# Taurine and hypotaurine metabolism - Propioniciclava coleopterorum
KEGG pathway prv00430
Organism: Propioniciclava coleopterorum (Prokaryotes > Bacteria > Actinomycetota > Propioniciclava)
The steps and any description are KEGG's general ones. This genome's genes are matched to them by orthology.
Only part of this genome's gene assignments is listed here.
Class: Metabolism > Metabolism of other amino acids

Phosphate acetyltransferase-acetate kinase pathway, acetyl-CoA => acetate (module M00579, complete in this genome)
Step 1: Acetyl-CoA <=> Acetyl phosphate. Acetyl-CoA + Orthophosphate <=> CoA + Acetyl phosphate (R00230, EC 2.3.1.8). Catalysed by phosphate acetyltransferase: pta (G7070_09030).
Step 2: Acetyl phosphate <=> Acetate. ATP + Acetate <=> ADP + Acetyl phosphate (R00315, EC 2.7.2.1). Catalysed by acetate kinase: G7070_09025.

Further reactions
* L-Glutamate => 2-Oxoglutarate. L-Glutamate + NAD+ + H2O <=> 2-Oxoglutarate + Ammonia + NADH + H+ (R00243, EC 1.4.1.2). Catalysed by glutamate dehydrogenase: G7070_14625.
* L-Alanine <=> Pyruvate. L-Alanine + NAD+ + H2O <=> Pyruvate + Ammonia + NADH + H+ (R00396, EC 1.4.1.1). Catalysed by alanine dehydrogenase: ald (G7070_09495).

Modules complete in this genome
* Phosphate acetyltransferase-acetate kinase pathway, acetyl-CoA => acetate (M00579)
